# Degradation of flavonoids - Pseudovibrio sp. FO-BEG1
KEGG pathway psf00946
Organism: Pseudovibrio sp. FO-BEG1 (Prokaryotes > Bacteria > Alphaproteobacteria > Pseudovibrio)
Genes are placed on KEGG's reference pathway by orthology. The organism may not use every step.
Class: Metabolism > Biosynthesis of other secondary metabolites

[Reactions]
* Daidzin => Daidzein. Daidzin + H2O <=> Daidzein + beta-D-Glucose (R13051, EC 3.2.1.21). Catalysed by beta-glucosidase: PSE_1615; beta-glucosidase: bglA (PSE_3649).
* Genistin => Genistein. Genistin + H2O <=> Genistein + beta-D-Glucose (R13052, EC 3.2.1.21). Catalysed by beta-glucosidase: PSE_1615; beta-glucosidase: bglA.
* Isoquercitrin => Quercetin. Isoquercitrin + H2O <=> Quercetin + beta-D-Glucose (R13065, EC 3.2.1.21). Catalysed by beta-glucosidase: PSE_1615; beta-glucosidase: bglA.
* Naringenin 7-O-beta-D-glucoside => Naringenin. Naringenin 7-O-beta-D-glucoside + H2O <=> Naringenin + beta-D-Glucose (R13081, EC 3.2.1.21). Catalysed by beta-glucosidase: PSE_1615; beta-glucosidase: bglA.
